Organism: Glycine max
Source: MapMan bin assignment (PLAZA 5.0)

Stomatal closure signalling (4):
LOC100782245 CAS LOC100806845 LOC100815240

MapMan bin: External stimuli response > drought
Identifier: 26.5
Parent bin: External stimuli response
Child terms with annotated genes: External stimuli response > drought > stomatal closure signalling (4)
